Organism: Oryza rufipogon
Source: OrufipogonCyc enzyme list, placed on PMN pathways by enzyme name (computationally predicted pathway/genome database)

Reactions in order:
1. L-aspartate + IMP + GTP => adenylosuccinate + phosphate + GDP + 2 H+ (EC 6.3.4.4)
   enzyme: adenylosuccinate synthetase, encoded by ORUFI03G05340, ORUFI03G32010
2. adenylosuccinate => AMP + fumarate (EC 4.3.2.2)
   enzyme: adenylosuccinate lyase, encoded by ORUFI03G15650
3. ATP + AMP <=> 2 ADP (EC 2.7.4.3)
   enzyme: adenylate kinase, encoded by ORUFI11G11590, ORUFI03G02170, ORUFI12G07720, ORUFI04G30800, ORUFI07G11640, ORUFI08G00700, ORUFI08G01360, ORUFI08G10410
4. ADP + a reduced thioredoxin => dADP + an oxidized thioredoxin + H2O (EC 1.17.4.1)
5. ATP + dADP => ADP + dATP (EC 2.7.4.6)
   no enzyme is linked to this step in the database

Genes (11): ORUFI03G05340, ORUFI03G32010, ORUFI03G15650, ORUFI11G11590, ORUFI03G02170, ORUFI12G07720, ORUFI04G30800, ORUFI07G11640, ORUFI08G00700, ORUFI08G01360, ORUFI08G10410

This is the pathway superpathway of adenosine nucleotides de novo biosynthesis I

Identifier: PWY-7229
Pathway class: Purine Nucleotide De Novo Biosynthesis
Sub-pathways: adenosine ribonucleotides de novo biosynthesis
Linked pathways: L-aspartate -> L-aspartate biosynthesis; IMP -> Inosine-5'-phosphate Biosynthesis
Evidence in the reference record: computational

Summary (from the reference record of this pathway):
The first purine nucleotide that is synthesized de novo is IMP (IMP). IMP is converted to adenylo-succinate by the enzyme adenylosuccinate synthetase, and the latter is converted to the first adenosine nucleotide, AMP (AMP), by the action of adenylosuccinate lyase. AMP is phosphorylated to ADP and subsequently to ATP. While the first phosphorylation is catalyzed by the dedicated enzyme adenylate kinase, reactions that convert ADP to ATP are numerous and found in multiple pathways, including fueling pathways such as anaerobic respiration, TCA-aerobic respiration, fermentation, and glycolysis. However, a major source for this conversion is the ATP synthase complex, which is membrane bound and utilizes the proton gradient across membranes to phosphorylate ADP. This is the reaction depicted in this pathway. ADP can also be converted to the deoxy form dADP (dADP) by the enzyme nucleoside diphosphate reductase. Once formed, dADP can be phosphorylated into the DNA building block dATP by the broad substrate range enzyme nucleoside diphosphate kinase. In bacterial systems genetic studies indicate that the majority of de novo purine biosynthetic genes are unlinked but may act as a single unit of regulation controlled by the `purR' repressor protein [PMID 2404765].
